Long-term potentiation - Phyllostomus discolor (pale spear-nosed bat)
KEGG pathway pdic04720
Organism: Phyllostomus discolor (pale spear-nosed bat) (Eukaryotes > Animals > Mammals > Chiroptera)
Projected from a reference pathway through KEGG orthologs, so not all of it need apply to this organism.
Class: Organismal Systems > Nervous system

Interactions and regulation (reference wiring, genes placed by orthology)
* Key: -> activation, -| inhibition, => induced expression, =| repressed expression, --- binding, -+- dissociation, ..> indirect effect, -/- lost interaction, ... state change.
* L-Glutamate -> GRIA1/GRIA2; GRIN1 group (GRIN1, GRIN2A, GRIN2B, GRIN2C, GRIN2D); GRM1/GRM5
* GRIA1/GRIA2 ..> GRIN1 group
* GRIN1 group is linked to CALM1 group (CALM1, CALML4, CALML6, CALM2, CALM3, 114492868 [CALM], 114493421 [CALM], 114497344 [CALM], 114501791 [CALM], 114511912 [CALM], 114513363 [CALM]) via Calcium cation
* CALM1 group is linked to CACNA1C and ITPR1/ITPR2/ITPR3 via Calcium cation
* CALM1 group -> PPP3CA group (PPP3CA, PPP3CB, PPP3CC, PPP3R1, PPP3R2); ADCY8/114490247 [ADCY1]; CAMK2B group (CAMK2B, CAMK2G, CAMK2D, CAMK2A); HRAS/KRAS/NRAS; CAMK4
* ADCY8/114490247 [ADCY1] is linked to PRKACB/PRKACA and RAPGEF3 via 3',5'-Cyclic AMP
* RAPGEF3 -> RAP1A/RAP1B
* RAP1A/RAP1B -> BRAF/RAF1/ARAF
* BRAF/RAF1/ARAF -> MAP2K1/MAP2K2
* MAP2K1/MAP2K2 -> MAPK3/MAPK1
* MAPK3/MAPK1 -> RPS6KA2 group (RPS6KA2, RPS6KA1, RPS6KA6, RPS6KA3)
* RPS6KA2 group -> ATF4 (phosphorylation)
* PRKACB/PRKACA -> RAP1A/RAP1B; MAPK3/MAPK1
* PRKACB/PRKACA -> GRIA1/GRIA2; PPP1R1A (phosphorylation)
* PPP1R1A -| PPP1CA/PPP1CB/PPP1CC
* PPP1CA/PPP1CB/PPP1CC -| CAMK2B group
* CAMK2B group -> GRM1/GRM5
* CAMK2B group -> GRIA1/GRIA2 (phosphorylation)
* CAMK2B group ..> MAPK3/MAPK1
* GRM1/GRM5 -> GNAQ
* GNAQ -> PLCB2 group (PLCB2, PLCB3, PLCB1, PLCB4)
* PLCB2 group is linked to PRKCA/PRKCB/PRKCG via Diacylglycerol
* PLCB2 group is linked to ITPR1/ITPR2/ITPR3 via D-myo-Inositol 1,4,5-trisphosphate
* PRKCA/PRKCB/PRKCG ..> GRIN1 group
* PPP3CA group -| PPP1R1A
* HRAS/KRAS/NRAS -> BRAF/RAF1/ARAF
* CAMK4 -> CREBBP/EP300 (phosphorylation)
* CREBBP/EP300 --- ATF4

Genes
* CALM1 (114492575): calmodulin-1 isoform X2 [K02183]
* 114492868: calmodulin-like protein 3 [K02183]
* CALML4 (114492882): calmodulin-like protein 4 isoform X5 [K02183]
* 114493421: calmodulin-like [K02183]
* CALML6 (114496832): calmodulin-like protein 6 isoform X1 [K02183]
* 114497344: calmodulin-1-like [K02183]
* CALM2 (114499227): calmodulin-2 [K02183]
* 114501791: calmodulin-alpha-like [K02183]
* CALM3 (114511152): calmodulin-3 [K02183]
* 114511912: calmodulin-1-like [K02183]
* 114513363: calmodulin-1-like [K02183]
* PRKCA (114502829): protein kinase C alpha type [K02677; EC 2.7.11.13]
* HRAS (114499504): GTPase HRas isoform X2 [K02833]
* PRKACB (114496184): cAMP-dependent protein kinase catalytic subunit beta isoform X1 [K04345; EC 2.7.11.11]
* PRKACA (114502442): cAMP-dependent protein kinase catalytic subunit alpha isoform X1 [K04345; EC 2.7.11.11]
* PPP3CA (114492341): serine/threonine-protein phosphatase 2B catalytic subunit alpha isoform isoform X1 [K04348; EC 3.1.3.16]
* PPP3CB (114497754): serine/threonine-protein phosphatase 2B catalytic subunit beta isoform isoform X4 [K04348; EC 3.1.3.16]
* PPP3CC (114503003): serine/threonine-protein phosphatase 2B catalytic subunit gamma isoform isoform X2 [K04348; EC 3.1.3.16]
* RAP1A (114488957): ras-related protein Rap-1A [K04353]
* BRAF (114507230): serine/threonine-protein kinase B-raf isoform X2 [K04365; EC 2.7.11.1]
* RAF1 (114501905): RAF proto-oncogene serine/threonine-protein kinase [K04366; EC 2.7.11.1]
* MAP2K1 (114491735): dual specificity mitogen-activated protein kinase kinase 1 isoform X1 [K04368; EC 2.7.12.2]
* MAP2K2 (114503388): dual specificity mitogen-activated protein kinase kinase 2 [K04369; EC 2.7.12.2]
* MAPK3 (114496946): mitogen-activated protein kinase 3 [K04371; EC 2.7.11.24]
* MAPK1 (114510156): mitogen-activated protein kinase 1 [K04371; EC 2.7.11.24]
* RPS6KA2 (114490089): ribosomal protein S6 kinase alpha-2 isoform X2 [K04373; EC 2.7.11.1]
* RPS6KA1 (114496354): ribosomal protein S6 kinase alpha-1 isoform X2 [K04373; EC 2.7.11.1]
* RPS6KA6 (114505116): LOW QUALITY PROTEIN: ribosomal protein S6 kinase alpha-6 [K04373; EC 2.7.11.1]
* RPS6KA3 (114505441): ribosomal protein S6 kinase alpha-3 isoform X1 [K04373; EC 2.7.11.1]
* ATF4 (114512782): cyclic AMP-dependent transcription factor ATF-4 [K04374]
* CREBBP (114495032): CREB-binding protein [K04498; EC 2.3.1.48]
* EP300 (114512901): histone acetyltransferase p300 [K04498; EC 2.3.1.48]
* CAMK2B (114490227): calcium/calmodulin-dependent protein kinase type II subunit beta isoform X1 [K04515; EC 2.7.11.17]
* CAMK2G (114497712): calcium/calmodulin-dependent protein kinase type II subunit gamma isoform X1 [K04515; EC 2.7.11.17]
* CAMK2D (114502936): calcium/calmodulin-dependent protein kinase type II subunit delta isoform X3 [K04515; EC 2.7.11.17]
* CAMK2A (114509628): calcium/calmodulin-dependent protein kinase type II subunit alpha isoform X1 [K04515; EC 2.7.11.17]
* GRM1 (114495128): metabotropic glutamate receptor 1 isoform X1 [K04603]
* GRM5 (114499828): metabotropic glutamate receptor 5 isoform X2 [K04604]
* GNAQ (114508313): LOW QUALITY PROTEIN: guanine nucleotide-binding protein G(q) subunit alpha [K04634]
* CACNA1C (114512949): LOW QUALITY PROTEIN: voltage-dependent L-type calcium channel subunit alpha-1C [K04850]
* ITPR1 (114501461): LOW QUALITY PROTEIN: inositol 1,4,5-trisphosphate receptor type 1 [K04958]
* ITPR2 (114513086): inositol 1,4,5-trisphosphate receptor type 2 isoform X1 [K04959]
* ITPR3 (114493819): inositol 1,4,5-trisphosphate receptor type 3 isoform X2 [K04960]
* GRIA1 (114509227): glutamate receptor 1 [K05197]
* GRIA2 (114502356): glutamate receptor 2 [K05198]
* GRIN1 (114500715): glutamate receptor ionotropic, NMDA 1 isoform X2 [K05208]
* GRIN2A (114503314): glutamate receptor ionotropic, NMDA 2A [K05209]
* GRIN2B (114514185): glutamate receptor ionotropic, NMDA 2B [K05210]
* GRIN2C (114503958): glutamate receptor ionotropic, NMDA 2C isoform X1 [K05211]
* GRIN2D (114511731): glutamate receptor ionotropic, NMDA 2D [K05212]
* PLCB2 (114492321): 1-phosphatidylinositol 4,5-bisphosphate phosphodiesterase beta-2 [K05858; EC 3.1.4.11]
* PLCB3 (114499423): 1-phosphatidylinositol 4,5-bisphosphate phosphodiesterase beta-3 [K05858; EC 3.1.4.11]
* PLCB1 (114506463): 1-phosphatidylinositol 4,5-bisphosphate phosphodiesterase beta-1 isoform X1 [K05858; EC 3.1.4.11]
* PLCB4 (114506992): 1-phosphatidylinositol 4,5-bisphosphate phosphodiesterase beta-4 isoform X2 [K05858; EC 3.1.4.11]
* CAMK4 (114511230): calcium/calmodulin-dependent protein kinase type IV [K05869; EC 2.7.11.17]
* PPP3R1 (114498589): calcineurin subunit B type 1 isoform X1 [K06268]
* PPP3R2 (114512239): calcineurin subunit B type 2 [K06268]
* PPP1CA (114499392): serine/threonine-protein phosphatase PP1-alpha catalytic subunit [K06269; EC 3.1.3.16]
* PPP1CB (114501023): serine/threonine-protein phosphatase PP1-beta catalytic subunit [K06269; EC 3.1.3.16]
* PPP1CC (114509175): serine/threonine-protein phosphatase PP1-gamma catalytic subunit [K06269; EC 3.1.3.16]
* KRAS (114512682): GTPase KRas isoform X1 [K07827]
* NRAS (114489186): GTPase NRas [K07828]
* RAP1B (114512692): ras-related protein Rap-1b [K07836]
* RAPGEF3 (114513019): Rap guanine nucleotide exchange factor 3 [K08014]
* 114490247: adenylate cyclase type 1 [K08041; EC 4.6.1.1]
* ADCY8 (114514654): adenylate cyclase type 8 isoform X1 [K08048; EC 4.6.1.1]
* PPP1R1A (114513017): protein phosphatase 1 regulatory subunit 1A [K08050]
* ARAF (114504860): serine/threonine-protein kinase A-Raf isoform X1 [K08845; EC 2.7.11.1]
* PRKCB (114494685): LOW QUALITY PROTEIN: protein kinase C beta type [K19662; EC 2.7.11.13]
* PRKCG (114511158): protein kinase C gamma type [K19663; EC 2.7.11.13]
